Pathway: Protein export - Plasmodium vivax
KEGG pathway pvx03060
Organism: Plasmodium vivax (Eukaryotes > Protists > Alveolates > Apicomplexans)
The steps and any description are KEGG's general ones. This genome's genes are matched to them by orthology.
Class: Genetic Information Processing > Folding, sorting and degradation

Genes
PVX_088935: inner membrane protein oxa1-2, putative [K03217]
PVX_117980: signal recognition particle 54 kDa protein, putative [K03106; EC 3.6.5.4]
PVX_083205: protein transport protein Sec61 alpha subunit (Pfsec61), putative [K10956]
PVX_089275: protein transport protein sec61 beta 1 subunit, putative [K09481]
PVX_003950: transport protein SEC61 gamma subunit, putative [K07342]
PVX_118580: translocation protein sec62, putative [K12275]
PVX_122755: translocation protein SEC63, putative [K09540]
PVX_099315: 78 kDa glucose-regulated protein precursor (GRP 78), putative [K09490; EC 5.6.1.10]
PVX_081750: signal recognition particle 9 kDa protein, putative [K03109]
PVX_084205: hypothetical protein, conserved [K03104]
PVX_123495: signal recognition particle 19 kd protein, putative [K03105]
PVX_115290: signal recognition particle receptor, putative [K13431]
PVX_101235: hypothetical protein, conserved [K12272]
PVX_089705: arsenical pump-driving ATPase, putative [K01551; EC 7.3.2.7, 7.3.-.-]
PVX_118565: hypothetical protein, conserved [K23387]
PVX_084850: microsomal signal peptidase 12 kDa subunit, putative [K12946; EC 3.4.-.-]
PVX_098665: signal peptidase, putative [K12948; EC 3.4.-.-]
PVX_082500: microsomal signal peptidase 21 kDa subunit, putative [K13280; EC 3.4.21.89]
